Pathway: Nicotinate and nicotinamide metabolism - Mammaliicoccus stepanovicii
KEGG pathway sste00760
Organism: Mammaliicoccus stepanovicii (Prokaryotes > Bacteria > Bacilli > Mammaliicoccus)
The steps and any description are KEGG's general ones. This genome's genes are matched to them by orthology.
Class: Metabolism > Metabolism of cofactors and vitamins

Reactions:
* Nicotinate D-ribonucleotide <=> Deamino-NAD+. ATP + Nicotinate D-ribonucleotide <=> Diphosphate + Deamino-NAD+ (R03005, EC 2.7.7.18). Catalysed by nicotinate-nucleotide adenylyltransferase: nadD (SAMEA4384403_1166).
* Deamino-NAD+ => NAD+. ATP + Deamino-NAD+ + Ammonia <=> AMP + Diphosphate + NAD+ (R00189, EC 6.3.1.5). Catalysed by NAD+ synthase: nadE (SAMEA4384403_0781).
* Succinate semialdehyde => Succinate. Succinate semialdehyde + NAD+ + H2O <=> Succinate + NADH + H+ (R00713, EC 1.2.1.16). Catalysed by succinate-semialdehyde dehydrogenase / glutarate-semialdehyde dehydrogenase: gabD_1 (SAMEA4384403_0941), gabD_2 (SAMEA4384403_2250).
* Succinate semialdehyde => Succinate. Succinate semialdehyde + NADP+ + H2O <=> Succinate + NADPH + H+ (R00714, EC 1.2.1.16, 1.2.1.79). Catalysed by succinate-semialdehyde dehydrogenase / glutarate-semialdehyde dehydrogenase: gabD_1, gabD_2.
* Nicotinate D-ribonucleotide <=> Nicotinate. Nicotinate D-ribonucleotide + Diphosphate + ADP + Orthophosphate <=> Nicotinate + 5-Phospho-alpha-D-ribose 1-diphosphate + ATP + H2O + H+ (R01724, EC 6.3.4.21). Catalysed by nicotinate phosphoribosyltransferase: SAMEA4384403_0780.
* Nicotinate D-ribonucleoside <=> Nicotinate. Nicotinate D-ribonucleoside + Orthophosphate <=> Nicotinate + alpha-D-Ribose 1-phosphate + H+ (R02295, EC 2.4.2.1). Catalysed by purine-nucleoside phosphorylase: deoD (SAMEA4384403_0605).
* Nicotinamide D-ribonucleotide <=> NAD+. ATP + Nicotinamide D-ribonucleotide <=> Diphosphate + NAD+ (R00137, EC 2.7.7.18). Catalysed by nicotinate-nucleotide adenylyltransferase: nadD.
* NAD+ => NADP+. ATP + NAD+ <=> ADP + NADP+ (R00104, EC 2.7.1.23). Catalysed by NAD+ kinase: ppnK_1 (SAMEA4384403_1030), ppnK_2 (SAMEA4384403_1854).
* Nicotinamide-beta-riboside <=> Nicotinamide. Nicotinamide-beta-riboside + Orthophosphate <=> Nicotinamide + alpha-D-Ribose 1-phosphate (R02294, EC 2.4.2.1). Catalysed by purine-nucleoside phosphorylase: deoD.
